L-proline biosynthesis in Palleronia sediminis

Class: Amino-acid biosynthesis. Proteins placed by automatic annotation (unreviewed entries).

Sub-pathway: L-glutamate 5-semialdehyde from L-glutamate
Step 1 of 2: glutamate 5-kinase (EC 2.7.2.11). Genes: proB (E2L08_02460, A0A4R6AJ58)
  L-glutamate + ATP = L-glutamyl 5-phosphate + ADP [RHEA:14877]
Step 2 of 2: glutamate-5-semialdehyde dehydrogenase (EC 1.2.1.41). Genes: proA (E2L08_02465, A0A4R6ALX1)
  L-glutamate 5-semialdehyde + phosphate + NADP(+) = L-glutamyl 5-phosphate + NADPH + H(+) [RHEA:19541]

Sub-pathway: L-proline from L-glutamate 5-semialdehyde
Step 1 of 1: pyrroline-5-carboxylate reductase (EC 1.5.1.2). Genes: proC (E2L08_14520, A0A4R5ZXX2)
  L-proline + NAD(+) = (S)-1-pyrroline-5-carboxylate + NADH + 2 H(+) [RHEA:14105]
  L-proline + NADP(+) = (S)-1-pyrroline-5-carboxylate + NADPH + 2 H(+) [RHEA:14109]
